Organism: Cecembia calidifontis. Proteins placed by automatic annotation (unreviewed entries).

Sub-pathway: L-lysine from L-alpha-aminoadipate (fungal route)
Step 3 of 3: saccharopine dehydrogenase (NAD(+), L-lysine-forming) (EC 1.5.1.7). Genes: BC751_0801 (A0A4Q7P967)
  L-saccharopine + NAD(+) + H2O = L-lysine + 2-oxoglutarate + NADH + H(+) [RHEA:12440]

Pathway: L-lysine biosynthesis via AAA pathway (amino-acid biosynthesis) in Cecembia calidifontis.
